A KEGG organism pathway
Organism: Pacificitalea manganoxidans (Prokaryotes > Bacteria > Alphaproteobacteria > Pacificitalea)
Projected from a reference pathway through KEGG orthologs, so not all of it need apply to this organism.

## Reactions
- 5-Fluoromuconolactone => 2-Maleylacetate. 5-Fluoromuconolactone + H2O <=> 2-Maleylacetate + Hydrofluoric acid (R08120, EC 3.1.1.45). Catalysed by carboxymethylenebutenolidase: CBW24_15845.
- 4-Fluoromuconolactone => 2-Maleylacetate. 4-Fluoromuconolactone + H2O <=> 2-Maleylacetate + Hydrofluoric acid (R08121, EC 3.1.1.45). Catalysed by carboxymethylenebutenolidase: CBW24_15845.

The pathway described above: Fluorobenzoate degradation - Pacificitalea manganoxidans
KEGG pathway cmag00364
Class: Metabolism > Xenobiotics biodegradation and metabolism
